# Thiamine metabolism - Nitrosopumilus piranensis
KEGG pathway nid00730
Organism: Nitrosopumilus piranensis (Prokaryotes > Archaea > Nitrososphaerota > Nitrosopumilus)
The steps and any description are KEGG's general ones. This genome's genes are matched to them by orthology.
Only part of this genome's gene assignments is listed here.
Class: Metabolism > Metabolism of cofactors and vitamins

Thiamine biosynthesis, archaea, AIR (+ NAD+) => TMP/TPP (module M00896, complete in this genome):
1. Glycine + NAD+ => ADP-5-ethyl-4-methylthiazole-2-carboxylate. NAD+ + Glycine + Hydrogen sulfide <=> Nicotinamide + ADP-5-ethyl-4-methylthiazole-2-carboxylate + 3 H2O (R12026, EC 2.4.2.59). Catalysed by sulfide-dependent adenosine diphosphate thiazole synthase: NPIRD3C_1584.
2. ADP-5-ethyl-4-methylthiazole-2-carboxylate => 2-(2-Carboxy-4-methylthiazol-5-yl)ethyl phosphate. Reaction R10711.
3. New starting compound: Aminoimidazole ribotide => 4-Amino-2-methyl-5-(phosphooxymethyl)pyrimidine. Aminoimidazole ribotide + S-Adenosyl-L-methionine <=> 4-Amino-2-methyl-5-(phosphooxymethyl)pyrimidine + 5'-Deoxyadenosine + L-Methionine + Formate + CO (R03472, EC 4.1.99.17). Catalysed by phosphomethylpyrimidine synthase: thiC (NPIRD3C_1731).
4. 4-Amino-2-methyl-5-(phosphooxymethyl)pyrimidine => 4-Amino-5-hydroxymethyl-2-methylpyrimidine diphosphate. ATP + 4-Amino-2-methyl-5-(phosphooxymethyl)pyrimidine <=> ADP + 4-Amino-5-hydroxymethyl-2-methylpyrimidine diphosphate (R04509, EC 2.7.4.7). Catalysed by hydroxymethylpyrimidine kinase / phosphomethylpyrimidine kinase / thiamine-phosphate diphosphorylase: NPIRD3C_1734.
5. 4-Amino-5-hydroxymethyl-2-methylpyrimidine diphosphate + 2-(2-Carboxy-4-methylthiazol-5-yl)ethyl phosphate => Thiamin monophosphate. 4-Amino-5-hydroxymethyl-2-methylpyrimidine diphosphate + 2-(2-Carboxy-4-methylthiazol-5-yl)ethyl phosphate <=> Thiamin monophosphate + Diphosphate + CO2 (R10712, EC 2.5.1.3). Catalysed by hydroxymethylpyrimidine kinase / phosphomethylpyrimidine kinase / thiamine-phosphate diphosphorylase: NPIRD3C_1734.
6. Thiamin monophosphate => Thiamin diphosphate. ATP + Thiamin monophosphate <=> ADP + Thiamin diphosphate (R00617, EC 2.7.4.16). Catalysed by thiamine-monophosphate kinase: thiL (NPIRD3C_2108).

Thiamine salvage pathway, HMP/HET => TMP (module M00899, partly present):
1. 5-(2-Hydroxyethyl)-4-methylthiazole => 4-Methyl-5-(2-phosphooxyethyl)thiazole. Reaction R04448.
2. New starting compound: 4-Amino-5-hydroxymethyl-2-methylpyrimidine => 4-Amino-2-methyl-5-(phosphooxymethyl)pyrimidine. ATP + 4-Amino-5-hydroxymethyl-2-methylpyrimidine <=> ADP + 4-Amino-2-methyl-5-(phosphooxymethyl)pyrimidine (R03471, EC 2.7.1.49). Catalysed by hydroxymethylpyrimidine kinase / phosphomethylpyrimidine kinase / thiamine-phosphate diphosphorylase: NPIRD3C_1734.
3. 4-Amino-2-methyl-5-(phosphooxymethyl)pyrimidine => 4-Amino-5-hydroxymethyl-2-methylpyrimidine diphosphate. Reaction R04509 (NPIRD3C_1734), as in step 4 of module M00896.
4. 4-Amino-5-hydroxymethyl-2-methylpyrimidine diphosphate + 4-Methyl-5-(2-phosphooxyethyl)thiazole => Thiamin monophosphate. 4-Amino-5-hydroxymethyl-2-methylpyrimidine diphosphate + 4-Methyl-5-(2-phosphooxyethyl)thiazole <=> Diphosphate + Thiamin monophosphate (R03223, EC 2.5.1.3). Catalysed by hydroxymethylpyrimidine kinase / phosphomethylpyrimidine kinase / thiamine-phosphate diphosphorylase: NPIRD3C_1734.

Further reactions:
Thiamin diphosphate => Thiamin triphosphate. Thiamin diphosphate + ADP <=> Thiamin triphosphate + AMP (R11319, EC 2.7.4.3). Catalysed by adenylate kinase: adkA (NPIRD3C_1963).
[Enzyme]-cysteine + L-Cysteine => [Enzyme]-S-sulfanylcysteine. [Enzyme]-cysteine + L-Cysteine <=> [Enzyme]-S-sulfanylcysteine + L-Alanine (R07460, EC 2.8.1.7). Catalysed by cysteine desulfurase: iscS (NPIRD3C_0745).

Modules complete in this genome:
Thiamine biosynthesis, archaea, AIR (+ NAD+) => TMP/TPP (M00896)
